# Focal adhesion - Mycteria americana (wood stork)
KEGG pathway mame04510
Organism: Mycteria americana (wood stork) (Eukaryotes > Animals > Birds > other Neoaves)
Genes are placed on KEGG's reference pathway by orthology. The organism may not use every step.
Only part of this genome's gene assignments is listed here.
Class: Cellular Processes > Cellular community - eukaryotes

Cell-matrix adhesions play essential roles in important biological processes including cell motility, cell proliferation, cell differentiation, regulation of gene expression and cell survival. At the cell-extracellular matrix contact points, specialized structures are formed and termed focal adhesions, where bundles of actin filaments are anchored to transmembrane receptors of the integrin family through a multi-molecular complex of junctional plaque proteins. Some of the constituents of focal adhesions participate in the structural link between membrane receptors and the actin cytoskeleton, while others are signalling molecules, including different protein kinases and phosphatases, their substrates, and various adapter proteins. Integrin signaling is dependent upon the non-receptor tyrosine kinase activities of the FAK and src proteins as well as the adaptor protein functions of FAK, src and Shc to initiate downstream signaling events. These signalling events culminate in reorganization of the actin cytoskeleton; a prerequisite for changes in cell shape and motility, and gene expression. Similar morphological alterations and modulation of gene expression are initiated by the binding of growth factors to their respective receptors, emphasizing the considerable crosstalk between adhesion- and growth factor-mediated signalling.

[Interactions and regulation (reference wiring, genes placed by orthology)]
- VWF group (VWF, THBS1, LAMC1, LAMB1, LAMA1, LAMA2, FN1, COL1A2, COL1A1, COL2A1, COL4A4, COL4A3, COL4A6, COL4A5, COL4A2, COL4A1, COL6A1, COL6A2, COL6A3, COL9A1, COL9A3, COL9A2, LAMA3, LAMA5, LAMA4, LAMB2, LAMB3, LAMB4, LAMC2, LAMC3, CHAD, RELN, SPP1, VTN, TNN, TNR, TNC, IBSP, 142406484 [COL6A], 142415479 [LAMB2], 142404143 [TN]) activates the complex of ITGB1 group (ITGB1, ITGB3, ITGB4, ITGB5, ITGB6, ITGB7, ITGB8) + ITGA2B group (ITGA2B, ITGA1, ITGA2, ITGA3, ITGA4, ITGA6, ITGAV, ITGA7, ITGA8, ITGA9, ITGA10, ITGA11).
- FLNA binds the complex of ITGB1 group + ITGA2B group.
- ZYX binds ACTN4/ACTN1 and ACTB/ACTG1/142411564 [ACTB_G1].
- ACTN4/ACTN1 binds the complex of ITGB1 group + ITGA2B group.
- VASP binds the complex of ITGB1 group + ITGA2B group and ACTB/ACTG1/142411564 [ACTB_G1].
- EMP2 binds ITGB1 group.
- ITGB1 group binds CAV1/CAV2/CAV3 and PRKCA/PRKCB.
- ITGB1 group activates SRC and PTK2.
- CAV1/CAV2/CAV3 activates FYN/FGR.
- FYN/FGR activates SHC1 group (SHC1, SHC2, SHC3, SHC4) by phosphorylation.
- SHC1 group activates GRB2.
- GRB2 activates SOS1/SOS2.
- SOS1/SOS2 activates HRAS.
- HRAS activates PIK3CA group (PIK3CA, PIK3CB, PIK3CD, PIK3R3, PIK3R2, PIK3R1) and RAF1.
- PIK3CA group is linked to ILK, PDPK1, AKT2/AKT3/AKT1 and VAV3/VAV2/VAV1 via Phosphatidylinositol-3,4,5-trisphosphate.
- PDPK1 phosphorylates AKT2/AKT3/AKT1.
- AKT2/AKT3/AKT1 inhibits GSK3B by phosphorylation.
- GSK3B inhibits CTNNB1 by phosphorylation.
- CTNNB1 induces expression of CCND1/CCND2/CCND3.
- ILK binds PXN.
- ILK phosphorylates AKT2/AKT3/AKT1.
- PXN binds the complex of ITGB1 group + ITGA2B group, VCL and PARVG/PARVA/PARVB.
- PXN acts indirectly on ACTB/ACTG1/142411564 [ACTB_G1].
- PARVG/PARVA/PARVB binds the complex of ITGB1 group + ITGA2B group, ILK and ACTB/ACTG1/142411564 [ACTB_G1].
- VCL binds ACTN4/ACTN1, TLN2/TLN1 and ACTB/ACTG1/142411564 [ACTB_G1].
- TLN2/TLN1 binds the complex of ITGB1 group + ITGA2B group.
- VAV3/VAV2/VAV1 activates RAC1/RAC2/RAC3.
- RAC1/RAC2/RAC3 activates PAK1 group (PAK1, PAK2, PAK3, PAK5, PAK6).
- RAC1/RAC2/RAC3 acts indirectly on MAPK10/MAPK8/MAPK9 (phosphorylation).
- RAC1/RAC2/RAC3 indirectly activates ACTB/ACTG1/142411564 [ACTB_G1].
- PAK1 group phosphorylates RAF1 and MAP2K1.
- PAK1 group inhibits MYLK4 group (MYLK4, MYLK3, MYLK, MYLK2) by phosphorylation.
- MYLK4 group activates MYL2 group (MYL2, MYL7, MYL9, MYL10) by phosphorylation.
- MYL2 group activates ACTB/ACTG1/142411564 [ACTB_G1].
- RAF1 phosphorylates MAP2K1.
- MAP2K1 phosphorylates MAPK1.
- MAPK1 phosphorylates BCL2.
- MAPK10/MAPK8/MAPK9 phosphorylates JUN.
- JUN induces expression of CCND1/CCND2/CCND3.
- PRKCA/PRKCB activates PTK2 by phosphorylation.
- PTK2 activates PIK3CA group and GRB2.
- PTK2 phosphorylates SRC, RASGRF1 and BCAR1.
- PTK2 activates SHC1 group and PXN by phosphorylation.
- PTK2 acts indirectly on 142407237 [CAPN2].
- RASGRF1 activates RHOA.
- RHOA activates ROCK1/ROCK2 and PIP5K1C/PIP5K1B.
- ROCK1/ROCK2 phosphorylates MYL2 group.
- ROCK1/ROCK2 inhibits PPP1CB group (PPP1CB, PPP1CA, PPP1CC, PPP1R12A, PPP1R12B) by phosphorylation.
- PPP1CB group inhibits MYL2 group by dephosphorylation.
- PIP5K1C/PIP5K1B is linked to VCL and ACTB/ACTG1/142411564 [ACTB_G1] via 1-Phosphatidyl-D-myo-inositol 4,5-bisphosphate.
- SRC phosphorylates ARHGAP35/ARHGAP5.
- ARHGAP35/ARHGAP5 inhibits RHOA.
- 142407237 [CAPN2] inhibits TLN2/TLN1.
- BCAR1 activates CRKL/CRK.
- CRKL/CRK activates DOCK1, RAPGEF1 and PXN.
- RAPGEF1 activates RAP1A/RAP1B.
- RAP1A/RAP1B activates MAPK10/MAPK8/MAPK9 and BRAF.
- BRAF phosphorylates MAP2K1.
- DOCK1 activates RAC1/RAC2/RAC3.
- Phosphatidylinositol-3,4,5-trisphosphate activates ILK, PDPK1 and AKT2/AKT3/AKT1.
- CDC42 activates PAK1 group.
- CDC42 indirectly activates ACTB/ACTG1/142411564 [ACTB_G1] and RAC1/RAC2/RAC3.
- EGF group (EGF, PDGFA, PDGFB, VEGFA, PGF, VEGFC, VEGFD, PDGFD, PDGFC, IGF1, HGF) activates EGFR group (EGFR, PDGFRA, ERBB2, IGF1R, PDGFRB, FLT1, FLT4, KDR, MET, 142415088 [FLT1]).
- EGFR group activates SHC1 group, PTK2 and PIK3CA group.
- EMP1 binds EGFR group.

[Genes]
- PIP5K1C (142420562): 1-phosphatidylinositol-4-phosphate 5-kinase [K00889; EC 2.7.1.68]
- PIP5K1B (142421720): 1-phosphatidylinositol-4-phosphate 5-kinase [K00889; EC 2.7.1.68]
- MYLK4 (142406499): myosin-light-chain kinase [K00907; EC 2.7.11.18]
- MYLK3 (142413939): myosin-light-chain kinase [K00907; EC 2.7.11.18]
- MYLK (142414870): myosin-light-chain kinase [K00907; EC 2.7.11.18]
- MYLK2 (142417053): myosin-light-chain kinase [K00907; EC 2.7.11.18]
- PIK3CA (142412165): phosphatidylinositol-4,5-bisphosphate 3-kinase catalytic subunit alpha/beta/delta [K00922; EC 2.7.1.153]
- PIK3CB (142412349): phosphatidylinositol-4,5-bisphosphate 3-kinase catalytic subunit alpha/beta/delta [K00922; EC 2.7.1.153]
- PIK3CD (142418644): phosphatidylinositol-4,5-bisphosphate 3-kinase catalytic subunit alpha/beta/delta [K00922; EC 2.7.1.153]
- CTNNB1 (142405644): catenin beta 1 [K02105]
- BCL2 (142405869): apoptosis regulator Bcl-2 [K02161]
- PIK3R3 (142412837): phosphoinositide-3-kinase regulatory subunit alpha/beta/delta [K02649]
- PIK3R2 (142420518): phosphoinositide-3-kinase regulatory subunit alpha/beta/delta [K02649]
- PIK3R1 (142421600): phosphoinositide-3-kinase regulatory subunit alpha/beta/delta [K02649]
- PRKCA (142417669): classical protein kinase C alpha type [K02677; EC 2.7.11.13]
- HRAS (142410242): GTPase HRas [K02833]
- GSK3B (142414755): glycogen synthase kinase 3 beta [K03083; EC 2.7.11.26]
- SOS1 (142407342): son of sevenless [K03099]
- SOS2 (142410811): son of sevenless [K03099]
- 142407237: calpain-2 [K03853; EC 3.4.22.53]
- VWF (142404478): von Willebrand factor [K03900]
- RASGRF1 (142411875): Ras-specific guanine nucleotide-releasing factor 1 [K04349]
- RAP1A (142419121): Ras-related protein Rap-1A [K04353]
- EGF (142409346): epidermal growth factor [K04357]
- PDGFA (142416300): platelet-derived growth factor subunit A [K04359]
- EGFR (142405753): epidermal growth factor receptor [K04361; EC 2.7.10.1]
- PDGFRA (142409062): platelet-derived growth factor receptor alpha [K04363; EC 2.7.10.1]
- GRB2 (142417806): growth factor receptor-bound protein 2 [K04364]
- BRAF (142410570): B-Raf proto-oncogene serine/threonine-protein kinase [K04365; EC 2.7.11.1]
- RAF1 (142415379): RAF proto-oncogene serine/threonine-protein kinase [K04366; EC 2.7.11.1]
- MAP2K1 (142411840): mitogen-activated protein kinase kinase 1 [K04368; EC 2.7.12.2]
- MAPK1 (142416599): mitogen-activated protein kinase 1/3 [K04371; EC 2.7.11.24]
- RAC1 (142416203): Ras-related C3 botulinum toxin substrate 1 [K04392]
- CDC42 (142418592): cell division control protein 42 [K04393]
- PAK1 (142404424): p21-activated kinase 1 [K04409; EC 2.7.11.1]
- PAK2 (142412437): p21-activated kinase 2 [K04410; EC 2.7.11.1]
- FLNA (142404113): filamin-A [K04437]
- CRKL (142416733): C-crk adapter molecule crk [K04438]
- CRK (142417465): C-crk adapter molecule crk [K04438]
- MAPK10 (142409393): mitogen-activated protein kinase 8/9/10 (c-Jun N-terminal kinase) [K04440; EC 2.7.11.24]
- MAPK8 (142411283): mitogen-activated protein kinase 8/9/10 (c-Jun N-terminal kinase) [K04440; EC 2.7.11.24]
- MAPK9 (142413331): mitogen-activated protein kinase 8/9/10 (c-Jun N-terminal kinase) [K04440; EC 2.7.11.24]
- JUN (142412921): transcription factor AP-1 [K04448]
- AKT2 (142403763): RAC serine/threonine-protein kinase [K04456; EC 2.7.11.1]
- AKT3 (142407029): RAC serine/threonine-protein kinase [K04456; EC 2.7.11.1]
- AKT1 (142410704): RAC serine/threonine-protein kinase [K04456; EC 2.7.11.1]
- CCND1 (142410084): G1/S-specific cyclin-D1 [K04503]
- RHOA (142415776): Ras homolog gene family, member A [K04513]
- ROCK1 (142406066): Rho-associated protein kinase 1 [K04514; EC 2.7.11.39]
- XIAP (142415015): E3 ubiquitin-protein ligase XIAP [K04725; EC 2.3.2.27]
- ERBB2 (142419633): receptor tyrosine-protein kinase erbB-2 [K05083; EC 2.7.10.1]
- IGF1R (142411795): insulin-like growth factor 1 receptor [K05087; EC 2.7.10.1]
- PDGFRB (142413360): platelet-derived growth factor receptor beta [K05089; EC 2.7.10.1]
- FLT1 (142408384): FMS-like tyrosine kinase 1 [K05096; EC 2.7.10.1]
- 142415088: FMS-like tyrosine kinase 1 [K05096; EC 2.7.10.1]
- FLT4 (142413365): FMS-like tyrosine kinase 4 [K05097; EC 2.7.10.1]
- KDR (142409063): kinase insert domain protein receptor [K05098; EC 2.7.10.1]
- MET (142405706): proto-oncogene tyrosine-protein kinase Met [K05099; EC 2.7.10.1]
- VEGFA (142407087): vascular endothelial growth factor A [K05448]
- VEGFC (142409127): vascular endothelial growth factor C/D [K05449]
- VEGFD (142419227): vascular endothelial growth factor C/D [K05449]
- PDGFD (142404346): platelet derived growth factor C/D [K05450]
- PDGFC (142409180): platelet derived growth factor C/D [K05450]
- IGF1 (142410347): insulin-like growth factor 1 [K05459]
- HGF (142404115): hepatocyte growth factor [K05460]
- LAMC1 (142412490): laminin, gamma 1 [K05635]
- LAMB1 (142404848): laminin, beta 1 [K05636]
- LAMA1 (142406039): laminin, alpha 1/2 [K05637]
- LAMA2 (142407542): laminin, alpha 1/2 [K05637]
- 142411564: actin beta/gamma 1 [K05692]
- ACTB (142415907): actin beta/gamma 1 [K05692]
- ACTG1 (142417623): actin beta/gamma 1 [K05692]
- ACTN4 (142403812): actinin alpha 1/4 [K05699]
- ACTN1 (142410416): actinin alpha 1/4 [K05699]
- VCL (142411336): vinculin [K05700]
- FYN (142408270): tyrosine-protein kinase Fyn [K05703; EC 2.7.10.2]
- FGR (142419445): tyrosine-protein kinase Fyn [K05703; EC 2.7.10.2]
- SRC (142417090): tyrosine-protein kinase Src [K05704; EC 2.7.10.2]
- FN1 (142414263): fibronectin 1 [K05717]
- ITGB1 (142405316): integrin beta 1 [K05719]
- PTK2 (142406435): focal adhesion kinase 1 [K05725; EC 2.7.10.2]
- BCAR1 (142413859): breast cancer anti-estrogen resistance 1 [K05726]
- VAV3 (142412643): guanine nucleotide exchange factor VAV [K05730]
- VAV2 (142418101): guanine nucleotide exchange factor VAV [K05730]
- VAV1 (142421273): guanine nucleotide exchange factor VAV [K05730]
- ARHGAP35 (142403757): glucocorticoid receptor DNA-binding factor 1 [K05732]
- PAK3 (142414952): p21-activated kinase 3 [K05733; EC 2.7.11.1]
- PAK6 (142409968): p21-activated kinase 6 [K05735; EC 2.7.11.1]
- PAK5 (142407845): p21-activated kinase 5 [K05736; EC 2.7.11.1]
- PXN (142416604): paxillin [K05760]
- COL1A2 (142405430): collagen type I alpha [K06236]
- COL1A1 (142419637): collagen type I alpha [K06236]
- COL4A4 (142412317): collagen type IV alpha [K06237]
- COL4A3 (142413078): collagen type IV alpha [K06237]
- COL4A6 (142415103): collagen type IV alpha [K06237]
- COL4A5 (142415111): collagen type IV alpha [K06237]
- COL4A2 (142421296): collagen type IV alpha [K06237]
- COL4A1 (142421310): collagen type IV alpha [K06237]
- 142406484: collagen type VI alpha [K06238]
- COL6A1 (142414646): collagen type VI alpha [K06238]
- COL6A2 (142414822): collagen type VI alpha [K06238]
- COL6A3 (142414832): collagen type VI alpha [K06238]
- LAMA3 (142406088): laminin, alpha 3/5 [K06240]
- LAMA5 (142416829): laminin, alpha 3/5 [K06240]
- LAMA4 (142408271): laminin, alpha 4 [K06241]
- LAMB2 (142415478): laminin, beta 2 [K06243]
- 142415479: laminin, beta 2 [K06243]
- LAMB3 (142419117): laminin, beta 3 [K06244]
- LAMB4 (142404859): laminin, beta 4 [K06245]
- LAMC2 (142412491): laminin, gamma 2 [K06246]
- LAMC3 (142418187): laminin, gamma 3 [K06247]
- CHAD (142417936): chondroadherin [K06248]
- RELN (142404536): reelin [K06249; EC 3.4.21.-]
- SPP1 (142409401): secreted phosphoprotein 1 [K06250]
- VTN (142417526): vitronectin [K06251]
- 142404143: tenascin [K06252]
- TNN (142412507): tenascin [K06252]
- TNR (142413153): tenascin [K06252]
- TNC (142418284): tenascin [K06252]
- IBSP (142408727): integrin binding sialoprotein [K06253]
- PPP1CB (142407129): serine/threonine-protein phosphatase PP1 catalytic subunit [K06269; EC 3.1.3.16]
- PPP1CA (142410047): serine/threonine-protein phosphatase PP1 catalytic subunit [K06269; EC 3.1.3.16]
- PPP1CC (142416397): serine/threonine-protein phosphatase PP1 catalytic subunit [K06269; EC 3.1.3.16]
- PPP1R12A (142407128): protein phosphatase 1 regulatory subunit 12A [K06270]
- TLN2 (142411619): talin [K06271]
- TLN1 (142422052): talin [K06271]
- ILK (142404513): integrin-linked kinase [K06272; EC 2.7.11.1]
- ZYX (142413812): zyxin [K06273]
- VASP (142403786): vasodilator-stimulated phosphoprotein [K06274]
- PARVG (142404735): parvin [K06275]
- PARVA (142410135): parvin [K06275]
- PARVB (142412307): parvin [K06275]
- PDPK1 (142416139): 3-phosphoinositide dependent protein kinase-1 [K06276; EC 2.7.11.1]
- RAPGEF1 (142418341): Rap guanine nucleotide exchange factor 1 [K06277]
- CAV1 (142405725): caveolin 1 [K06278]
- SHC1 (142420633): SHC-transforming protein 1 [K06279]
- ITGA2B (142419820): integrin alpha 2B [K06476]
- ITGA1 (142421611): integrin alpha 1 [K06480]
- ITGA2 (142421625): integrin alpha 2 [K06481]
- ITGA3 (142419697): integrin alpha 3 [K06482]
- ITGA4 (142414362): integrin alpha 4 [K06483]
- ITGA6 (142414429): integrin alpha 6 [K06485]
- ITGAV (142414606): integrin alpha V [K06487]
- ITGB3 (142419887): integrin beta 3 [K06493]
- ITGB4 (142417819): integrin beta 4 [K06525]
- ITGA7 (142421005): integrin alpha 7 [K06583]
- ITGA8 (142405385): integrin alpha 8 [K06584]
- ITGA9 (142405691): integrin alpha 9 [K06585]
- ITGA10 (142420820): integrin alpha 10 [K06586]
- ITGA11 (142411853): integrin alpha 11 [K06587]
- ITGB5 (142414459): integrin beta 5 [K06588]
- ITGB6 (142414499): integrin beta 6 [K06589]
- ITGB7 (142420956): integrin beta 7 [K06590]
- ITGB8 (142405477): integrin beta 8 [K06591]
- RAP1B (142406429): Ras-related protein Rap-1B [K07836]
- RAC2 (142409539): Ras-related C3 botulinum toxin substrate 2 [K07860]
- RAC3 (142417847): Ras-related C3 botulinum toxin substrate 3 [K07861]
- COL9A1 (142407665): collagen type IX alpha [K08131]
- COL9A3 (142416990): collagen type IX alpha [K08131]
- COL9A2 (142419351): collagen type IX alpha [K08131]
- CCND2 (142412799): G1/S-specific cyclin-D2 [K10151]
- CCND3 (142419148): G1/S-specific cyclin-D3 [K10152]
- MYL2 (142416475): myosin regulatory light chain 2 [K10351]
- PPP1R12B (142419044): protein phosphatase 1 regulatory subunit 12B [K12329]
- MYL7 (142419976): myosin regulatory light chain 7 [K12754]
- MYL9 (142417010): myosin regulatory light chain 9 [K12755]
- MYL10 (142417317): myosin regulatory light chain 10 [K12756]
- CAV2 (142405732): caveolin 2 [K12958]
- CAV3 (142415659): caveolin 3 [K12959]
- DOCK1 (142411073): dedicator of cytokinesis protein 1 [K13708]
- ARHGAP5 (142410476): Rho GTPase-activating protein 5 [K13709]
- BIRC2 (142404353): baculoviral IAP repeat-containing protein 2/3 [K16060]
- THBS1 (142410443): thrombospondin 1 [K16857]
- PGF (142410536): placenta growth factor [K16859]
- PDGFB (142409202): platelet-derived growth factor subunit B [K17386]
- ROCK2 (142408028): Rho-associated protein kinase 2 [K17388; EC 2.7.11.39]
- SHC2 (142420510): SHC-transforming protein 2 [K17447]
- SHC3 (142421770): SHC-transforming protein 3 [K17448]
- SHC4 (142411714): SHC-transforming protein 4 [K17449]
- PRKCB (142415993): classical protein kinase C beta type [K19662; EC 2.7.11.13]
- COL2A1 (142421089): collagen type II alpha [K19719]
- EMP1 (142408422): epithelial membrane protein 1 [K26255]
- EMP2 (142416067): epithelial membrane protein 2 [K26256]
